Target: Acp6
Organism: Rattus norvegicus (translated from human by orthology)
Identifier: F6Q1U6

Regulation collected from pathway and interaction resources:
- A0A0G2JSI8 regulates transcription of Acp6 [HTRIdb; PMID 20610535]
- Binding partners, no direction known: Slc35f6 [HPRD, SPIKE; PMID 16169070]